Organism: Trifolium pratense
Source: MapMan bin assignment (PLAZA 5.0)

Genes assigned to this bin (2):
- TPR.G35226
- TPR.G35864

MapMan bin: Cellular respiration > tricarboxylic acid cycle > isocitrate dehydrogenase heterodimer > catalytic component
Identifier: 2.3.3.1
Parent bin: Cellular respiration > tricarboxylic acid cycle > isocitrate dehydrogenase heterodimer
